Glycine, serine, alanine, and threonine metabolism in Phascolarctobacterium faecium DSM 14760
Subsystem of AGORA2 Phascolarctobacterium faecium DSM 14760, a genome-scale metabolic model of Phascolarctobacterium faecium DSM 14760, version 2.01. It holds 12 reactions and 13 genes.
Reactions are grouped by the subsystem they have in other AGORA2 strains.

- L-aspartate + ATP -> 4-Phospho-L-aspartate + ADP in the cytoplasm. aspartate kinase, irreversible, encoded by C8D73_RS06575 or C8D73_RS00275.
- L-Aspartate 4-semialdehyde + Nicotinamide adenine dinucleotide phosphate + hydrogenphosphate <-> 4-Phospho-L-aspartate + proton + Nicotinamide adenine dinucleotide phosphate - reduced in the cytoplasm. aspartate-semialdehyde dehydrogenase (EC 1.2.1.11), encoded by C8D73_RS00270.
- L-serine + 5,6,7,8-Tetrahydrofolate <-> Glycine + Water + 5,10-Methylenetetrahydrofolate in the cytoplasm. Glycine Hydroxymethyltransferase, Reversible (EC 2.1.2.1), encoded by C8D73_RS07235.
- L-homoserine + Nicotinamide adenine dinucleotide <-> L-Aspartate 4-semialdehyde + proton + Nicotinamide adenine dinucleotide - reduced in the cytoplasm. homoserine dehydrogenase (NADH) (EC 1.1.1.3), encoded by C8D73_RS00525.
- L-homoserine + Nicotinamide adenine dinucleotide phosphate <-> L-Aspartate 4-semialdehyde + proton + Nicotinamide adenine dinucleotide phosphate - reduced in the cytoplasm. homoserine dehydrogenase (NADPH) (EC 1.1.1.3), encoded by C8D73_RS00525.
- ATP + L-homoserine -> ADP + proton + O-phosphonato-L-homoserine(2-) in the cytoplasm. homoserine kinase (EC 2.7.1.39), encoded by C8D73_RS00520.
- Water + O-phosphonato-L-homoserine(2-) -> hydrogenphosphate + L-threonine in the cytoplasm. Threonine Synthase (EC 4.2.3.1), encoded by C8D73_RS06665.
- L-threonine -> Acetaldehyde + Glycine in the cytoplasm. Threonine aldolase, encoded by C8D73_RS05030.
- L-threonine -> 2-Oxobutanoate + Ammonium in the cytoplasm. L-Threonine Deaminase (EC 4.3.1.19), encoded by C8D73_RS07300.
- 3-Phospho-D-glycerate + Nicotinamide adenine dinucleotide <-> 3-phosphonatooxypyruvate(3-) + proton + Nicotinamide adenine dinucleotide - reduced in the cytoplasm. 3-Phospho-D-glycerateNAD+ 2-oxidoreductase (EC 1.1.1.95), encoded by C8D73_RS04050 or C8D73_RS03490.
- 3-phosphonatooxypyruvate(3-) + L-glutamate -> 2-Oxoglutarate + O-Phospho-L-serine in the cytoplasm. Phosphoserine Transaminase (EC 2.6.1.52), encoded by C8D73_RS07380.
- Water + O2 + Sarcosine -> formaldehyde + Glycine + Hydrogen peroxide in the cytoplasm. sarcosine oxidase (EC 1.5.3.1), encoded by unknown gene and C8D73_RS06035.

Genes: C8D73_RS00270, C8D73_RS06575, C8D73_RS00275, C8D73_RS07235, C8D73_RS00525, C8D73_RS00520, C8D73_RS04050, C8D73_RS03490, C8D73_RS07380, C8D73_RS06035, C8D73_RS05030, C8D73_RS07300, C8D73_RS06665